L-proline degradation into L-glutamate in Acinetobacter dispersus

Class: Amino-acid degradation. Proteins placed by automatic annotation (unreviewed entries).

Sub-pathway: L-glutamate from L-proline
Step 2 of 2: L-glutamate gamma-semialdehyde dehydrogenase (EC 1.2.1.88); proline dehydrogenase (EC 1.5.5.2). Genes: F904_02335 (N9MNR8)
  L-glutamate 5-semialdehyde + NAD(+) + H2O = L-glutamate + NADH + 2 H(+) [RHEA:30235]
  L-proline + a quinone = (S)-1-pyrroline-5-carboxylate + a quinol + H(+) [RHEA:23784]
